glycogen degradation II in Candidatus Ureaplasma intestinipullorum
Subsystem of SRR22360838_bin.6 (ParkinsonLab/Chicken_microbiome), a genome-scale metabolic model of Candidatus Ureaplasma intestinipullorum. It holds 5 reactions and 1 gene.
The model file names no subsystems; reactions are grouped by the subsystem or pathway that their identifiers have in BiGG, VMH, KEGG or MetaCyc, so a group may be only a fragment of its pathway.

reaction | equation | compartment | EC | gene rule | PMID
rxn00704_c0: alpha-D-Glucose 1-phosphate 1,6-phosphomutase | Glucose-1-phosphate <=> D-glucose-6-phosphate | cytosol | 5.4.2.2, 2.7.5.1 | k141_3095_25847_24186 | -
rxn00778_c0: D-Ribose 1,5-phosphomutase | Ribose 1-phosphate <=> ribose-5-phosphate | cytosol | 5.4.2.2, 2.7.5.1 | k141_3095_25847_24186 | -
rxn02379_c0: alpha-D-Hexose 1-phosphate 1,6-phosphomutase | alpha-D-Hexose 1-phosphate <=> alpha-D-Hexose 6-phosphate | cytosol | 5.4.2.2, 2.7.5.1 | k141_3095_25847_24186 | -
rxn12204_c0: alpha-D-glucose 1,6-phosphomutase | Glucose-1-phosphate <=> beta-D-Glucose 6-phosphate | cytosol | 5.4.2.2, 2.7.5.1 | k141_3095_25847_24186 | -
rxn15115_c0: D-Ribose 1,5-phosphomutase | Ribose 1-phosphate <=> alpha-D-Ribose 5-phosphate | cytosol | 5.4.2.2, 2.7.5.1 | k141_3095_25847_24186 | -